# Sulfur metabolism - Pipistrellus kuhlii (Kuhl's pipistrelle)
KEGG pathway pkl00920
Organism: Pipistrellus kuhlii (Kuhl's pipistrelle) (Eukaryotes > Animals > Mammals > Chiroptera)
Genes are placed on KEGG's reference pathway by orthology. The organism may not use every step.
Class: Metabolism > Energy metabolism

Sulfur is an essential element for life and the metabolism of organic sulfur compounds plays an important role in the global sulfur cycle. Sulfur occurs in various oxidation states ranging from +6 in sulfate to -2 in sulfide (H2S). Sulfate reduction can occur in both an energy consuming assimilatory pathway and an energy producing dissimilatory pathway. The assimilatory pathway, which is found in a wide range of organisms, produces reduced sulfur compounds for the biosynthesis of S-containing amino acids and does not lead to direct excretion of sulfide. In the dissimilatory pathway, which is restricted to obligatory anaerobic bacterial and archaeal lineages, sulfate (or sulfur) is the terminal electron acceptor of the respiratory chain producing large quantities of inorganic sulfide. Both pathways start from the activation of sulfate by reaction with ATP to form adenylyl sulfate (APS). In the assimilatory pathway APS is converted to 3'-phosphoadenylyl sulfate (PAPS) and then reduced to sulfite, and sulfite is further reduced to sulfide by the assimilatory sulfite reductase. In the dissimilatory pathway APS is directly reduced to sulfite, and sulfite is further reduced to sulfide by the dissimilatory sulfite reductase. The capacity for oxidation of sulfur is quite widespread among bacteria and archaea, comprising phototrophs and chemolithoautotrophs. The SOX (sulfur-oxidation) system is a well-known sulfur oxidation pathway and is found in both photosynthetic and non-photosynthetic sulfur-oxidizing bacteria. Green sulfur bacteria and purple sulfur bacteria carry out anoxygenic photosynthesis with reduced sulfur compounds such as sulfide and elemental sulfur, as well as thiosulfate (in some species with the SOX system), as the electron donor for photoautotrophic growth. In some chemolithoautotrophic sulfur oxidizers (such as Thiobacillus denitrificans), it has been suggested that dissimilatory sulfur reduction enzymes operate in the reverse direction, forming a sulfur oxidation pathway from sulfite to APS and then to sulfate.

Reactions
* Sulfate <=> Adenylyl sulfate. ATP + Sulfate <=> Diphosphate + Adenylyl sulfate (R00529, EC 2.7.7.4). Catalysed by 3'-phosphoadenosine 5'-phosphosulfate synthase: PAPSS1 (118703024), PAPSS2 (118719257).
* Adenylyl sulfate => 3'-Phosphoadenylyl sulfate. ATP + Adenylyl sulfate <=> ADP + 3'-Phosphoadenylyl sulfate (R00509, EC 2.7.1.25). Catalysed by 3'-phosphoadenosine 5'-phosphosulfate synthase: PAPSS1, PAPSS2.
* 3'-Phosphoadenylyl sulfate => Adenylyl sulfate. 3'-Phosphoadenylyl sulfate + H2O <=> Adenylyl sulfate + Orthophosphate (R00508, EC 3.1.3.7). Catalysed by 3'(2'), 5'-bisphosphate nucleotidase: BPNT1 (118727700); Golgi-resident PAP phosphatase: BPNT2 (118718283).
* Sulfite => Sulfate. Sulfite + Oxygen + H2O <=> Sulfate + Hydrogen peroxide (R00533, EC 1.8.3.1). Catalysed by sulfite oxidase: SUOX (118728260).
* Hydrogen sulfide => S-Sulfanylglutathione. Hydrogen sulfide + Glutathione + Quinone <=> S-Sulfanylglutathione + Hydroquinone (R11929, EC 1.8.5.8). Catalysed by eukaryotic sulfide quinone oxidoreductase: SQOR (118721856).
* S-Sulfanylglutathione => Sulfite. S-Sulfanylglutathione + Oxygen + H2O <=> Glutathione + Sulfite (R08678, EC 1.13.11.18). Catalysed by sulfur dioxygenase: ETHE1 (118713941).
* Methanethiol => Hydrogen sulfide. Methanethiol + Oxygen + H2O <=> Hydrogen sulfide + Formaldehyde + Hydrogen peroxide (R01851, EC 1.8.3.4). Catalysed by methanethiol oxidase: SELENBP1 (118727279).
* Thiosulfate => Sulfite. Thiosulfate + Cyanide ion <=> Sulfite + Thiocyanate (R01931, EC 2.8.1.1). Catalysed by thiosulfate/3-mercaptopyruvate sulfurtransferase: MPST (118728847), TST (118728848).
